Gut microbiome atlas model msp_0121: Reactions with no subsystem (part 2 of 3)
Organism: Oscillibacter sp. CAG:241 62 21 (metagenomic species pangenome msp_0121)
524 reactions.

167. Lysophospholipase L1 (2-acylglycerophosphotidate, n-C18:1) (periplasm), EC 3.1.1.5
   H2O + 1-octadec-11-enoyl-sn-glycerol 3-phosphate → H+ + Glycerol-3-phosphate + octadecenoate  (cytosol)

168. glycerol-3-phosphate acyltransferase (C14:0), EC 2.3.1.15
   Glycerol-3-phosphate + Myristoyl-ACP → ACP + 1-tetradecanoyl-sn-glycerol 3-phosphate  (cytosol)

169. 1-tetradecanoyl-sn-glycerol 3-phosphate O-acyltransferase (n-C14:0), EC 2.3.1.51
   Myristoyl-ACP + 1-tetradecanoyl-sn-glycerol 3-phosphate → ACP + 1,2-ditetradecanoyl-sn-glycerol 3-phosphate  (cytosol)

170. Phosphatidate phosphatase (n-C14:0), EC 3.1.3.4
   H2O + 1,2-ditetradecanoyl-sn-glycerol 3-phosphate → Phosphate + H+ + 1,2-Diacyl-sn-glycerol ditetradecanoyl  (cytosol)

171. diacylglycerol kinase (n-C14:0), EC 2.7.1.107
   ATP + 1,2-Diacyl-sn-glycerol ditetradecanoyl → ADP + 1,2-ditetradecanoyl-sn-glycerol 3-phosphate  (cytosol)

172. Lysophospholipase L1 (2-acylglycerophosphotidate, n-C14:0) (periplasm), EC 3.1.1.5
   H2O + 1-tetradecanoyl-sn-glycerol 3-phosphate → H+ + Glycerol-3-phosphate + Myristic acid  (cytosol)

173. glycerol-3-phosphate acyltransferase (C16:0), EC 2.3.1.15
   Glycerol-3-phosphate + Palmitoyl-ACP → ACP + 1-hexadecanoyl-sn-glycerol 3-phosphate  (cytosol)

174. 1-hexadecanoyl-sn-glycerol 3-phosphate O-acyltransferase (n-C16:0), EC 2.3.1.51
   Palmitoyl-ACP + 1-hexadecanoyl-sn-glycerol 3-phosphate → ACP + 1,2-dihexadecanoyl-sn-glycerol 3-phosphate  (cytosol)

175. Phosphatidate phosphatase (n-C16:0), EC 3.1.3.4
   H2O + 1,2-dihexadecanoyl-sn-glycerol 3-phosphate → Phosphate + H+ + 1,2-Diacyl-sn-glycerol dihexadecanoyl  (cytosol)

176. diacylglycerol kinase (n-C16:0), EC 2.7.1.107
   ATP + 1,2-Diacyl-sn-glycerol dihexadecanoyl → ADP + 1,2-dihexadecanoyl-sn-glycerol 3-phosphate  (cytosol)

177. Lysophospholipase L1 (2-acylglycerophosphotidate, n-C16:0) (periplasm), EC 3.1.1.5
   H2O + 1-hexadecanoyl-sn-glycerol 3-phosphate → H+ + Glycerol-3-phosphate + Palmitate  (cytosol)

178. glycerol-3-phosphate acyltransferase (C16:1), EC 2.3.1.15
   Glycerol-3-phosphate + Hexadecenoyl-ACP → ACP + 1-hexadec-9-enoyl-sn-glycerol 3-phosphate  (cytosol)

179. 1-hexadec-7-enoyl-sn-glycerol 3-phosphate O-acyltransferase (n-C16:1), EC 2.3.1.51
   Hexadecenoyl-ACP + 1-hexadec-9-enoyl-sn-glycerol 3-phosphate → ACP + 1,2-dihexadec-9-enoyl-sn-glycerol 3-phosphate  (cytosol)

180. Phosphatidate phosphatase (n-C16:1), EC 3.1.3.4
   H2O + 1,2-dihexadec-9-enoyl-sn-glycerol 3-phosphate → Phosphate + H+ + 1,2-Diacyl-sn-glycerol dihexadec-9-enoyl  (cytosol)

181. diacylglycerol kinase (n-C16:1), EC 2.7.1.107
   ATP + 1,2-Diacyl-sn-glycerol dihexadec-9-enoyl → ADP + 1,2-dihexadec-9-enoyl-sn-glycerol 3-phosphate  (cytosol)

182. Lysophospholipase L1 (2-acylglycerophosphotidate, n-C16:1) (periplasm), EC 3.1.1.5
   H2O + 1-hexadec-9-enoyl-sn-glycerol 3-phosphate → H+ + Glycerol-3-phosphate + hexadecenoate  (cytosol)

183. glycerol-3-phosphate acyltransferase (C18:0), EC 2.3.1.15
   Glycerol-3-phosphate + Octadecanoyl-ACP → ACP + 1-octadecanoyl-sn-glycerol 3-phosphate  (cytosol)

184. 1-octadecanoyl-sn-glycerol 3-phosphate O-acyltransferase (n-C18:0), EC 2.3.1.51
   Octadecanoyl-ACP + 1-octadecanoyl-sn-glycerol 3-phosphate → ACP + 1,2-dioctadecanoyl-sn-glycerol 3-phosphate  (cytosol)

185. Lysophospholipase L1 (2-acylglycerophosphotidate, n-C18:0) (periplasm), EC 3.1.1.5
   H2O + 1-octadecanoyl-sn-glycerol 3-phosphate → H+ + Glycerol-3-phosphate + ocdca  (cytosol)

186. palmitoyl-glycerol-3-phosphate O-acyltransferase, EC 2.3.1.15
   Glycerol-3-phosphate + Palmitoyl-CoA → CoA + 1-hexadecanoyl-sn-glycerol 3-phosphate  (cytosol)

187. palmitoyl-1-acylglycerol-3-phosphate O-acyltransferase, EC 2.3.1.51
   Palmitoyl-CoA + 1-hexadecanoyl-sn-glycerol 3-phosphate → CoA + 1,2-dihexadecanoyl-sn-glycerol 3-phosphate  (cytosol)

188. myristoyl-glycerol-3-phosphate O-acyltransferase, EC 2.3.1.15
   Glycerol-3-phosphate + Myristoyl-CoA → CoA + 1-tetradecanoyl-sn-glycerol 3-phosphate  (cytosol)

189. myristoyl-1-acylglycerol-3-phosphate O-acyltransferase, EC 2.3.1.51
   Myristoyl-CoA + 1-tetradecanoyl-sn-glycerol 3-phosphate → CoA + 1,2-ditetradecanoyl-sn-glycerol 3-phosphate  (cytosol)

190. isoheptadecanoyl-glycerol-3-phosphate O-acyltransferase, EC 2.3.1.15
   Glycerol-3-phosphate + fa11coa → CoA + 1-isoheptadecanoyl-sn-glycerol 3-phosphate  (cytosol)

191. isoheptadecanoyl-1-acylglycerol-3-phosphate O-acyltransferase, EC 2.3.1.51
   fa11coa + 1-isoheptadecanoyl-sn-glycerol 3-phosphate → CoA + 1,2-diisoheptadecanoyl-sn-glycerol 3-phosphate  (cytosol)

192. isoheptadecanoyl-phosphatidic acid phosphatase, EC 3.1.3.4
   H2O + 1,2-diisoheptadecanoyl-sn-glycerol 3-phosphate → Phosphate + H+ + 1,2-Diisoheptadecanoyl-sn-glycerol  (cytosol)

193. isoheptadecanoyl-Diacylglycerol kinase, EC 2.7.1.107
   ATP + 1,2-Diisoheptadecanoyl-sn-glycerol → ADP + 1,2-diisoheptadecanoyl-sn-glycerol 3-phosphate  (cytosol)

194. anteisoheptadecanoyl-glycerol-3-phosphate O-acyltransferase, EC 2.3.1.15
   Glycerol-3-phosphate + fa12coa → CoA + 1-anteisoheptadecanoyl-sn-glycerol 3-phosphate  (cytosol)

195. anteisoheptadecanoyl-1-acylglycerol-3-phosphate O-acyltransferase, EC 2.3.1.51
   fa12coa + 1-anteisoheptadecanoyl-sn-glycerol 3-phosphate → CoA + 1,2-dianteisoheptadecanoyl-sn-glycerol 3-phosphate  (cytosol)

196. anteisoheptadecanoyl-phosphatidic acid phosphatase, EC 3.1.3.4
   H2O + 1,2-dianteisoheptadecanoyl-sn-glycerol 3-phosphate → Phosphate + H+ + 1,2-Dianteisoheptadecanoyl-sn-glycerol  (cytosol)

197. anteisoheptadecanoyl-Diacylglycerol kinase, EC 2.7.1.107
   ATP + 1,2-Dianteisoheptadecanoyl-sn-glycerol → ADP + 1,2-dianteisoheptadecanoyl-sn-glycerol 3-phosphate  (cytosol)

198. isotetradecanoyl-glycerol-3-phosphate O-acyltransferase, EC 2.3.1.15
   Glycerol-3-phosphate + fa1coa → CoA + 1-isotetradecanoyl-sn-glycerol 3-phosphate  (cytosol)

199. isotetradecanoyl-1-acylglycerol-3-phosphate O-acyltransferase, EC 2.3.1.51
   fa1coa + 1-isotetradecanoyl-sn-glycerol 3-phosphate → CoA + 1,2-diisotetradecanoyl-sn-glycerol 3-phosphate  (cytosol)

200. isotetradecanoyl-phosphatidic acid phosphatase, EC 3.1.3.4
   H2O + 1,2-diisotetradecanoyl-sn-glycerol 3-phosphate → Phosphate + H+ + 1,2-Diisotetradecanoyl-sn-glycerol  (cytosol)

201. isotetradecanoyl-Diacylglycerol kinase, EC 2.7.1.107
   ATP + 1,2-Diisotetradecanoyl-sn-glycerol → ADP + 1,2-diisotetradecanoyl-sn-glycerol 3-phosphate  (cytosol)

202. isopentadecanoyl-glycerol-3-phosphate O-acyltransferase, EC 2.3.1.15
   Glycerol-3-phosphate + fa3coa → CoA + 1-isopentadecanoyl-sn-glycerol 3-phosphate  (cytosol)

203. isopentadecanoyl-1-acylglycerol-3-phosphate O-acyltransferase, EC 2.3.1.51
   fa3coa + 1-isopentadecanoyl-sn-glycerol 3-phosphate → CoA + 1,2-diisopentadecanoyl-sn-glycerol 3-phosphate  (cytosol)

204. isopentadecanoyl-phosphatidic acid phosphatase, EC 3.1.3.4
   H2O + 1,2-diisopentadecanoyl-sn-glycerol 3-phosphate → Phosphate + H+ + 1,2-Diisopentadecanoyl-sn-glycerol  (cytosol)

205. isopentadecanoyl-Diacylglycerol kinase, EC 2.7.1.107
   ATP + 1,2-Diisopentadecanoyl-sn-glycerol → ADP + 1,2-diisopentadecanoyl-sn-glycerol 3-phosphate  (cytosol)

206. anteisopentadecanoyl-glycerol-3-phosphate O-acyltransferase, EC 2.3.1.15
   Glycerol-3-phosphate + fa4coa → CoA + 1-anteisopentadecanoyl-sn-glycerol 3-phosphate  (cytosol)

207. anteisopentadecanoyl-1-acylglycerol-3-phosphate O-acyltransferase, EC 2.3.1.51
   fa4coa + 1-anteisopentadecanoyl-sn-glycerol 3-phosphate → CoA + 1,2-dianteisopentadecanoyl-sn-glycerol 3-phosphate  (cytosol)

208. anteisopentadecanoyl-phosphatidic acid phosphatase, EC 3.1.3.4
   H2O + 1,2-dianteisopentadecanoyl-sn-glycerol 3-phosphate → Phosphate + H+ + 1,2-Dianteisopentadecanoyl-sn-glycerol  (cytosol)

209. anteisopentadecanoyl-Diacylglycerol kinase, EC 2.7.1.107
   ATP + 1,2-Dianteisopentadecanoyl-sn-glycerol → ADP + 1,2-dianteisopentadecanoyl-sn-glycerol 3-phosphate  (cytosol)

210. isohexadecanoyl-glycerol-3-phosphate O-acyltransferase, EC 2.3.1.15
   Glycerol-3-phosphate + fa6coa → CoA + 1-isohexadecanoyl-sn-glycerol 3-phosphate  (cytosol)

211. isohexadecanoyl-1-acylglycerol-3-phosphate O-acyltransferase, EC 2.3.1.51
   fa6coa + 1-isohexadecanoyl-sn-glycerol 3-phosphate → CoA + 1,2-diisohexadecanoyl-sn-glycerol 3-phosphate  (cytosol)

212. isohexadecanoyl-phosphatidic acid phosphatase, EC 3.1.3.4
   H2O + 1,2-diisohexadecanoyl-sn-glycerol 3-phosphate → Phosphate + H+ + 1,2-Diisohexadecanoyl-sn-glycerol  (cytosol)

213. isohexadecanoyl-Diacylglycerol kinase, EC 2.7.1.107
   ATP + 1,2-Diisohexadecanoyl-sn-glycerol → ADP + 1,2-diisohexadecanoyl-sn-glycerol 3-phosphate  (cytosol)

214. Lysophospholipase L1 (2-acylglycerophosphotidate, n-C14:1) (periplasm), EC 3.1.1.5
   H2O + 1-tetradec-7-enoyl-sn-glycerol 3-phosphate → H+ + Glycerol-3-phosphate + tetradecenoate  (cytosol)

215. fatty-acid-CoA ligase (tetradecenoate transport via vectoral Co-A coupling), EC 6.2.1.3
   ATP + CoA + H+ + tetradecenoate → PPi + AMP + Tetradecenoyl-CoA  (cytosol)

216. tetradecenoyl-coa cis-trans isomerization, EC 5.3.3.8
   Tetradecenoyl-CoA ⇌ (2E)-Tetradecenoyl-CoA  (cytosol)

217. Phosphatidate phosphatase (n-C18:1), EC 3.1.3.4
   H2O + 1,2-dioctadec-11-enoyl-sn-glycerol 3-phosphate → Phosphate + H+ + 1,2-Diacyl-sn-glycerol dioctadec-11-enoyl  (cytosol)

218. diacylglycerol kinase (n-C18:1), EC 2.7.1.107
   ATP + 1,2-Diacyl-sn-glycerol dioctadec-11-enoyl → ADP + 1,2-dioctadec-11-enoyl-sn-glycerol 3-phosphate  (cytosol)

219. Phosphatidate phosphatase (n-C14:1), EC 3.1.3.4
   H2O + 1,2-ditetradec-7-enoyl-sn-glycerol 3-phosphate → Phosphate + H+ + 1,2-Diacyl-sn-glycerol ditetradec-7-enoyl  (cytosol)

220. diacylglycerol kinase (n-C14:1), EC 2.7.1.107
   ATP + 1,2-Diacyl-sn-glycerol ditetradec-7-enoyl → ADP + 1,2-ditetradec-7-enoyl-sn-glycerol 3-phosphate  (cytosol)

221. 1-tetradecanoyl-sn-glycerol 3-phosphate O-acyltransferase (n-C12:0), EC 2.3.1.51
   Dodecanoyl-ACP + 1-dodecanoyl-sn-glycerol 3-phosphate → ACP + 1,2-didodecanoyl-sn-glycerol 3-phosphate  (cytosol)

222. Phosphatidate phosphatase (n-C12:0), EC 3.1.3.4
   H2O + 1,2-didodecanoyl-sn-glycerol 3-phosphate → Phosphate + H+ + 1,2-Diacyl-sn-glycerol didodecanoyl  (cytosol)

223. diacylglycerol kinase (n-C12:0), EC 2.7.1.107
   ATP + 1,2-Diacyl-sn-glycerol didodecanoyl → ADP + 1,2-didodecanoyl-sn-glycerol 3-phosphate  (cytosol)

224. Lysophospholipase L1 (2-acylglycerophosphotidate, n-C12:0) (periplasm), EC 3.1.1.5
   H2O + 1-dodecanoyl-sn-glycerol 3-phosphate → H+ + Glycerol-3-phosphate + ddca  (cytosol)

225. fatty-acid-CoA ligase (dodecanoate transport via vectoral Co-A coupling), EC 6.2.1.3
   ATP + CoA + H+ + ddca → PPi + AMP + Lauroyl-CoA  (cytosol)

226. Glycerone phosphate phosphohydrolase (alkaline optimum), EC 3.1.3.1
   H2O + Glycerone-phosphate → Phosphate + H+ + Glycerone  (cytosol)

227. 2-Methylpropanoyl-CoA CoA-carbonylmutase, EC 5.4.99.13
   Isobutyryl-CoA ⇌ Butyryl-CoA  (cytosol)

228. sn-Glycero-3-phospho-1-inositol glycerophosphohydrolase, EC 3.1.4.44, 3.1.4.46
   H2O + sn-glycero-3-Phospho-1-inositol → Glycerol-3-phosphate + L-Inositol  (cytosol)

229. Phenol sulfate sulfohydrolase, EC 3.1.6.1
   H2O + Arylsulfate → Sulfate + H+ + Phenol  (cytosol)

230. S-(5-deoxy-D-ribos-5-yl)-L-homocysteine homocysteine-lyase, EC 4.4.1.21
   H2O + S-Ribosylhomocysteine → D-Ribose + Homocysteine  (cytosol)

231. citrate hydro-lyase, EC 4.2.1.3
   Citrate ⇌ Isocitrate  (cytosol)

232. Carbamoyl-phosphate:putrescine carbamoyltransferase, EC 2.1.3.6
   Putrescine + Carbamoylphosphate → Phosphate + 2 H+ + N-Carbamoylputrescine  (cytosol)

233. Lactose 6-phosphate galactohydrolase, EC 3.2.1.23
   H2O + Lactose-6-phosphate → Phosphate + H+ + LACT  (cytosol)

234. Lactose galactohydrolase, EC 3.2.1.108, 3.2.1.23
   H2O + LACT → D-Glucose + Galactose  (cytosol)

235. Amylomaltase (maltohexaose), EC 2.4.1.25
   Maltose + Maltohexaose ⇌ D-Glucose + Maltoheptaose  (cytosol)

236. Glucokinase, EC 2.7.1.2
   ATP + D-Glucose → ADP + beta-D-Glucose 6-phosphate  (cytosol)

237. beta-glucosidase (methyl-alpha-D-glucoside), EC 3.2.1.21
   H2O + alpha-Methyl-D-glucoside ⇌ D-Glucose + Methanol  (cytosol)

238. beta-glucosidase, EC 3.2.1.21
   H2O + beta-Methylglucoside ⇌ D-Glucose + Methanol  (cytosol)

239. Protein-L-glutamate-O4-methyl-ester acylhydrolase, EC 3.1.1.61
   H2O + Protein glutamate methyl ester ⇌ H+ + Methanol + Protein glutamate  (cytosol)

240. S-Adenosyl-L-methionine:protein-L-glutamate O-methyltransferase, EC 2.1.1.80
   S-Adenosyl-L-methionine + Protein glutamate → S-Adenosyl-homocysteine + Protein glutamate methyl ester  (cytosol)

241. aldose-1-epimerase, EC 5.1.3.3
   beta D-Galactose ⇌ Galactose  (cytosol)

242. butanoate:NAD+ delta2-oxidoreductase, EC 1.3.1.31
   NADH + H+ + 2-Butenoate → NAD + Butyrate  (cytosol)

243. N-Acyl-O-acetylneuraminate O-acetylesterase, EC 3.1.1.53
   H2O + N-Acetyl-O-acetylneuraminate → Acetate + H+ + Neu5Ac  (cytosol)

244. N-Sulfo-D-glucosamine sulfohydrolase, EC 3.10.1.1
   H2O + N-Sulfo-D-glucosamine → Sulfate + GLUM  (cytosol)

245. succinyl-CoA:3-hydroxy-3-methylglutarate CoA-transferase, EC 2.8.3.13
   Succinyl-CoA + Meglutol ⇌ Succinate + HMG-CoA  (cytosol)

246. O-Succinyl-L-homoserine succinate-lyase (adding cysteine), EC 2.5.1.48, 4.2.99.9
   Succinate + Cystathionine ⇌ L-Cysteine + O-Succinyl-L-homoserine  (cytosol)

247. thiazole phosphate synthesis (xylulose 5-phosphate), yeast-specific
   Glycine + H+ + L-Cysteine + D-Xylulose5-phosphate + O-Acetyl-L-homoserine → 3 H2O + CO2 + NH3 + Pyruvate + Acetate + GABA + 4-Methyl-5--2-phosphoethyl-thiazole  (cytosol)

248. Pyrimidine-5'-nucleotide phosphoribo(deoxyribo)hydrolase, EC 3.2.2.10
   H2O + Pyrimidine 5'-nucleotide → 3 H+ + ribose-5-phosphate + Pyrimidine  (cytosol)

249. N-D-Ribosylpyrimidine ribohydrolase, EC 3.2.2.8
   H2O + N-D-Ribosylpyrimidine → H+ + D-Ribose + Pyrimidine  (cytosol)

250. ATP:streptomycin 3''-adenylyltransferase, EC 2.7.7.47
   ATP + Streptomycin → PPi + 3''-Adenylylstreptomycin  (cytosol)

251. NTP phosphohydrolase, EC 3.6.1.15
   H2O + NTP → Phosphate + H+ + NDP  (cytosol)

252. Purine nucleoside:orthophosphate ribosyltransferase, EC 2.4.2.1
   Phosphate + H+ + Nebularine ⇌ Purine + Ribose 1-phosphate  (cytosol)

253. Shikimate:NADP+ 5-oxidoreductase, EC 1.1.1.25
   NADPH + H+ + 5-Dehydroshikimate → NADP + Shikimate  (cytosol)

254. Allantoin amidohydrolase, EC 3.5.2.5
   H2O + Allantoin → H+ + Allantoate  (cytosol)

255. L-Arabinono-1,5-lactone lactonohydrolase, EC 3.1.1.17
   H2O + L-Arabinono-1,5-lactone → H+ + L-Arabinonate  (cytosol)

256. 2-Acyl-sn-glycero-3-phosphocholine acylhydrolase, EC 3.1.1.5
   H2O + 3-Lysolecithin → Carboxylic acid + H+ + Glycerophosphocholine  (cytosol)

257. D-O-Phosphoserine phosphohydrolase, EC 3.1.3.3
   H2O + D-O-Phosphoserine → Phosphate + H+ + D-Serine  (cytosol)

258. 2-Propyn-1-al:NAD+ oxidoreductase, EC 1.2.1.3
   H2O + NAD + 2-Propyn-1-al → NADH + 2 H+ + Propynoate  (cytosol)

259. dTDPglucose 4-epimerase, EC 5.1.3.2
   dTDPglucose ⇌ dTDP-galactose  (cytosol)

260. 2-Acetolactate methylmutase, EC 5.4.99.3, 1.1.1.86
   2-Oxo-3-hydroxyisovalerate → ALCTT  (cytosol)

261. 3'-Ribonucleotide phosphohydrolase, EC 3.1.3.6
   H2O + 3'-Ribonucleotide → Phosphate + H+ + Ribonucleoside  (cytosol)

262. 1-Palmitoylglycerol-3-phosphate:NADP+ oxidoreductase, EC 1.1.1.101
   NADPH + H+ + Palmitoylglycerone phosphate → NADP + 1-Palmitoylglycerol 3-phosphate  (cytosol)

263. Nucleoside-2',3'-cyclic-phosphate 3'-nucleotidohydrolase, EC 3.1.4.16
   H2O + 2',3'-Cyclic nucleotide → Nucleoside 3'-phosphate  (cytosol)

264. Galactosylglycerol galactohydrolase, EC 3.2.1.23
   H2O + Galactosylglycerol → Glycerol + Galactose  (cytosol)

265. N-Acetylmuramoyl-Ala amidohydrolase, EC 3.5.1.28
   H2O + N-Acetylmuramoyl-Ala ⇌ L-Alanine + N-Acetyl-D-muramoate  (cytosol)

266. N-Acetylmuramoyl-Ala amidohydrolase, EC 3.5.1.28
   H2O + N-Acetylmuramoyl-Ala ⇌ L-Alanine + N-Acetylmuramate  (cytosol)

267. Trihexosylceramide N-acetylhexosaminohydrolase, EC 3.2.1.52
   H2O + Globoside → N-Acetyl-D-chondrosamine + Trihexosylceramide  (cytosol)

268. 3-Phospho-D-erythronate hydro-lyase, EC 4.2.1.11
   3-Phospho-D-erythronate ⇌ H2O + Phosphoenol-4-deoxy-3-tetrulosonate  (cytosol)

269. (S)-4-Amino-5-oxopentanoate:NADP+ 5-oxidoreductase, EC 1.2.1.41
   NADP + Phosphate + L-Glutamate1-semialdehyde ⇌ NADPH + L-Glutamyl 1-phosphate  (cytosol)

270. Glycoprotein-N-acetyl-D-glucosaminyl-phospho-D-mannose, EC 3.1.4.45
   H2O + Glycoprotein N-acetyl-D-glucosaminyl-phospho-D-mannose → N-Acetyl-D-glucosamine + Glycoprotein phospho-D-mannose  (cytosol)

271. ATP:N-acetyl-D-glucosamine 1-phosphotransferase, EC 2.7.1.162
   ATP + N-Acetyl-D-glucosamine ⇌ ADP + N-Acetyl-D-glucosamine1-phosphate  (cytosol)

272. N-acetyl-D-glucosamine 1-phosphatase (periplasm), EC 3.1.3.10
   H2O + N-Acetyl-D-glucosamine1-phosphate → Phosphate + H+ + N-Acetyl-D-glucosamine  (cytosol)

273. Glycodeoxycholate amidohydrolase, EC 3.5.1.24
   H2O + Glycodeoxycholate ⇌ Glycine + Deoxycholate  (cytosol)

274. acetyl-phosphate ammonia:thioredoxin disulfide, EC 1.21.4.2
   Phosphate + Glycine + 2 H+ + trdrd → H2O + NH3 + Acetylphosphate + trdox  (cytosol)

275. Taurodeoxycholate amidohydrolase, EC 3.5.1.24
   H2O + Taurodeoxycholate ⇌ Taurine + Deoxycholate  (cytosol)

276. 1-(1-Alkenyl)-sn-glycero-3-phosphocholine acylhydrolase, EC 3.1.1.5
   H2O + 1-Alkenylglycerophosphocholine → H+ + Glycerophosphocholine + Alkenate  (cytosol)

277. ATP:L-methione S-adenosyltransferase, EC 2.5.1.6
   H2O + ATP + Selenomethionine ⇌ Phosphate + PPi + Se-Adenosylselenomethionine  (cytosol)

278. dTDP-6-deoxy-L-mannose:NADP+ 4-oxidoreductase, EC 1.1.1.133
   NADPH + H+ + GDP-4-oxo-L-rhamnose → NADP + GDP-L-rhamnose  (cytosol)

279. rxn03282, EC 1.1.1.1
   NAD + 5beta-Cholestane-3alpha,7alpha,26-triol ⇌ NADH + H+ + 3alpha,7alpha-Dihydroxy-5beta-cholestan-26-al  (cytosol)

280. 3alpha,7alpha-Dihydroxy-5beta-cholestan-26-al:NAD+ oxidoreductase, EC 1.2.1.3
   H2O + NAD + 3alpha,7alpha-Dihydroxy-5beta-cholestan-26-al → NADH + 2 H+ + 3alpha,7alpha-Dihydroxy-5beta-cholestanate  (cytosol)

281. Bilirubin beta-diglucuronide glucuronosohydrolase, EC 3.2.1.31
   2 H2O + 4 H+ + Bilirubin-bisglucuronoside → 2 Glucuronate + D-Urobilinogen  (cytosol)

282. Bilirubin beta-diglucuronide glucuronosohydrolase, EC 1.-.-.-, 3.2.1.31
   2 H2O + 6 H+ + Bilirubin-bisglucuronoside + Donor ⇌ 2 Glucuronate + D-Urobilinogen + Oxidized donor  (cytosol)

283. Undecaprenyl-diphospho-N-acetylmuramoyl-(N-acetylglucosamine)-, EC 6.3.1.2
   ATP + NH3 + Undecaprenyl-diphospho-N-acetylmuramoyl--N-acetylglucosamine-L-ala-D-glu-meso-2-6-diaminopimeloyl-D-ala-D-ala → ADP + Phosphate + H+ + Undecaprenyl-diphospho-N-acetylmuramoyl-(N-acetylglucosamine)-L-alanyl-D-glutaminyl-meso-2,6-diaminopimeloyl-D-alanyl-D-alanine  (cytosol)

284. Gal-beta1->3GalNAc-beta1->4Gal-beta1->4Glc-beta1->1'Cer, EC 3.2.1.23
   H2O + GA1 → Galactose + GA2  (cytosol)

285. beta-D-Galactosyl-1,4-beta-D-glucosylceramide, EC 3.2.1.52
   H2O + GA2 → N-Acetyl-D-chondrosamine + LacCer  (cytosol)

286. Acylneuraminyl hydrolase, EC 3.2.1.18
   H2O + GQ1 → Neu5Ac + GT1b  (cytosol)

287. rxn03467, EC 3.2.1.18
   H2O + GT1b → Neu5Ac + GD1b  (cytosol)

288. rxn03548, EC 1.1.1.1
   trans-3-Chloro-2-propene-1-ol → 2 H+ + 3-Chloroallyl aldehyde  (cytosol)

289. ADPglucose:sn-glycerol-3-phosphate 2-beta-D-glucosyltransferase, EC 1.2.1.3
   H2O + 3-Chloroallyl aldehyde → 3 H+ + cis-3-Chloroacrylic acid  (cytosol)

290. rxn03549, EC 1.1.1.1
   cis-3-Chloro-2-propene-1-ol → 2 H+ + 3-Chloroallyl aldehyde  (cytosol)

291. trans-hexaprenyltranstransferase, EC 2.5.1.30
   Isopentenyldiphosphate + all-trans-Hexaprenyl diphosphate → PPi + all-trans-Heptaprenyl diphosphate  (cytosol)

292. ATP:5-dehydro-2-deoxy-D-gluconate 6-phosphotransferase, EC 2.7.1.92
   ATP + DKH ⇌ ADP + DKHP  (cytosol)

293. (R)-2-Hydroxyacid:NADP+ oxidoreductase, EC 1.1.1.272
   NADP + (S)-3-Sulfolactate ⇌ NADPH + H+ + 3-Sulfopyruvate  (cytosol)

294. nitric oxide, NAD(P)H2:oxygen oxidoreductase, EC 1.14.12.17
   NADH + 2 O2 + 2 NO → NAD + H+ + 2 Nitrate  (cytosol)

295. nitric oxide, NADPH2:oxygen oxidoreductase, EC 1.14.12.17
   NADPH + 2 O2 + 2 NO → NADP + H+ + 2 Nitrate  (cytosol)

296. L-serine:NADP+ 3-oxidoreductase, EC 1.1.1.276
   NADPH + H+ + 2-Aminomalonate semialdehyde → NADP + L-Serine  (cytosol)

297. Phosphatidylserine syntase (Ecoli), EC 2.7.8.8
   L-Serine + CDP-diacylglycerol → CMP + phosphatidylserine (Ecoli)  (cytosol)

298. L-iditol:NAD+ 2-oxidoreductase, EC 1.1.1.14
   NADH + H+ + L-Sorbose → NAD + L-Iditol  (cytosol)

299. di-trans,poly-cis-decaprenyl-diphosphate:isopentenyl-diphosphate, EC 2.5.1.31
   Isopentenyldiphosphate + all trans Decaprenyl diphosphate → PPi + Bactoprenyl diphosphate  (cytosol)

300. murein polymerizing transglycosylase 2 (three linked units)
   Undecaprenyl-diphospho-N-acetylmuramoyl--N-acetylglucosamine-L-ala-D-glu-meso-2-6-diaminopimeloyl-D-ala-D-ala + two linked disacharide pentapeptide murein units (uncrosslinked, middle of chain) ⇌ Bactoprenyl diphosphate + three linked disacharide pentapeptide murein units (uncrosslinked, middle of chain)  (cytosol)

301. murein crosslinking transpeptidase 1A:(A2pm->D-ala) (periplasm)
   three linked disacharide pentapeptide murein units (uncrosslinked, middle of chain) ⇌ 2 D-Alanine + three disacharide linked murein units (pentapeptide crosslinked tetrapeptide (A2pm->D-ala) tetrapeptide corsslinked tetrapeptide (A2pm->D-ala)) (middle of chain)  (cytosol)

302. murein D,D-carboxypeptidase (murein5px4p) (periplasm), EC 3.4.16.4
   H2O + two disacharide linked murein units, pentapeptide crosslinked tetrapeptide (A2pm->D-ala) (middle of chain) ⇌ D-Alanine + two disacharide linked murein units, tetrapeptide corsslinked tetrapeptide (A2pm->D-ala) (middle of chain)  (cytosol)

303. murein D,D-carboxypeptidase (murein5px4px4p) (periplasm), EC 3.4.16.4
   H2O + three disacharide linked murein units (pentapeptide crosslinked tetrapeptide (A2pm->D-ala) tetrapeptide corsslinked tetrapeptide (A2pm->D-ala)) (middle of chain) ⇌ D-Alanine + three disacharide linked murein units (tetrapeptide crosslinked tetrapeptide (A2pm->D-ala) & tetrapeptide corsslinked tetrapeptide (A2pm->D-ala)) (middle of chain)  (cytosol)

304. murein D,D-carboxypeptidase (murein5p5p) (periplasm), EC 3.4.16.4
   H2O + two linked disacharide pentapeptide murein units (uncrosslinked, middle of chain) ⇌ D-Alanine + two linked disacharide pentapeptide and tetrapeptide murein units (uncrosslinked, middle of chain)  (cytosol)

305. murein D,D-carboxypeptidase (murein5p4p) (periplasm), EC 3.4.16.4
   H2O + two linked disacharide pentapeptide and tetrapeptide murein units (uncrosslinked, middle of chain) ⇌ D-Alanine + two linked disacharide tetrapeptide murein units (uncrosslinked, middle of chain)  (cytosol)

306. murein D,D-carboxypeptidase (murein5p3p) (periplasm), EC 3.4.16.4
   H2O + two linked disacharide pentapeptide and tripeptide murein units (uncrosslinked, middle of chain) ⇌ D-Alanine + two linked disacharide tetrapeptide and tripeptide murein units (uncrosslinked, middle of chain)  (cytosol)

307. murein L,D-carboxypeptidase (murein4p4p) (periplasm), EC 3.4.17.13
   H2O + two linked disacharide tetrapeptide murein units (uncrosslinked, middle of chain) ⇌ D-Alanine + two linked disacharide tetrapeptide and tripeptide murein units (uncrosslinked, middle of chain)  (cytosol)

308. murein L,D-carboxypeptidase (murein4p3p) (periplasm), EC 3.4.17.13
   H2O + two linked disacharide tetrapeptide and tripeptide murein units (uncrosslinked, middle of chain) ⇌ D-Alanine + two linked disacharide tripeptide murein units (uncrosslinked, middle of chain)  (cytosol)

309. D-alanine-poly(phosphoribitol) ligase, EC 6.1.1.13
   45 ATP + 45 D-Alanine + Prenol-45n teichoic acid → 45 PPi + 45 AMP + Prenol-45n teichoic acid-alanine substituted  (cytosol)

310. murein D,D-endopeptidase (murein5px4p) (periplasm)
   H2O + two disacharide linked murein units, pentapeptide crosslinked tetrapeptide (A2pm->D-ala) (middle of chain) ⇌ two linked disacharide pentapeptide and tetrapeptide murein units (uncrosslinked, middle of chain)  (cytosol)

311. 5'-ribonucleotide phosphohydrolase, EC 3.1.3.5
   H2O + 5'-Ribonucleotide → Phosphate + H+ + Ribonucleoside  (cytosol)

312. KAS1, EC 2.3.1.41
   10 NADPH + 14 H+ + 5 Malonyl-CoA + Isobutyryl-CoA → 4 H2O + 10 NADP + 6 CoA + 5 CO2 + fa1  (cytosol)

313. FACOAL140(ISO), EC 6.2.1.3
   ATP + CoA + H+ + fa1 → PPi + AMP + fa1coa  (cytosol)

314. fatty-acid--CoA ligase (Iso-C14:0), EC 6.2.1.3
   ATP + CoA + H+ + fa1 → PPi + AMP + Iso-C14:0 CoA  (cytosol)

315. KAS11, EC 2.3.1.41
   12 NADPH + 17 H+ + 6 Malonyl-CoA + Isovaleryl-CoA → 5 H2O + 12 NADP + 7 CoA + 6 CO2 + fa11  (cytosol)

316. FACOAL170(ISO), EC 6.2.1.3
   ATP + CoA + H+ + fa11 → PPi + AMP + fa11coa  (cytosol)

317. fatty-acid--CoA ligase (Iso-C17:0), EC 6.2.1.3
   ATP + CoA + H+ + fa11 → PPi + AMP + Iso-C17:0 CoA  (cytosol)

318. KAS12, EC 2.3.1.41
   12 NADPH + 17 H+ + 6 Malonyl-CoA + 2-Methylbutyryl-CoA → 5 H2O + 12 NADP + 7 CoA + 6 CO2 + fa12  (cytosol)

319. FACOAL170(anteiso), EC 6.2.1.3
   ATP + CoA + H+ + fa12 → PPi + AMP + fa12coa  (cytosol)

320. fatty-acid--CoA ligase (anteiso-C17:0), EC 6.2.1.3
   ATP + CoA + H+ + fa12 → PPi + AMP + Anteiso-C17:0 CoA  (cytosol)

321. KAS3, EC 2.3.1.41
   10 NADPH + 14 H+ + 5 Malonyl-CoA + Isovaleryl-CoA → 4 H2O + 10 NADP + 6 CoA + 5 CO2 + fa3  (cytosol)

322. FACOAL150(ISO), EC 6.2.1.3
   ATP + CoA + H+ + fa3 → PPi + AMP + fa3coa  (cytosol)

323. fatty-acid--CoA ligase (Iso-C15:0), EC 6.2.1.3
   ATP + CoA + H+ + fa3 → PPi + AMP + Iso-C15:0 CoA  (cytosol)

324. KAS4, EC 2.3.1.41
   10 NADPH + 14 H+ + 5 Malonyl-CoA + 2-Methylbutyryl-CoA → 4 H2O + 10 NADP + 6 CoA + 5 CO2 + fa4  (cytosol)

325. FACOAL150(anteiso), EC 6.2.1.3
   ATP + CoA + H+ + fa4 → PPi + AMP + fa4coa  (cytosol)

326. fatty-acid--CoA ligase (anteiso-C15:0), EC 6.2.1.3
   ATP + CoA + H+ + fa4 → PPi + AMP + Anteiso-C15:0 CoA  (cytosol)

327. KAS6, EC 2.3.1.41
   12 NADPH + 17 H+ + 6 Malonyl-CoA + Isobutyryl-CoA → 5 H2O + 12 NADP + 7 CoA + 6 CO2 + fa6  (cytosol)

328. FACOAL160(ISO), EC 6.2.1.3
   ATP + CoA + H+ + fa6 → PPi + AMP + fa6coa  (cytosol)

329. fatty-acid--CoA ligase (Iso-C16:0), EC 6.2.1.3
   ATP + CoA + H+ + fa6 → PPi + AMP + Iso-C16:0 CoA  (cytosol)

330. cysteine synthase (Thiosulfate), EC 4.2.99.8, 2.5.1.47, 2.5.1.49
   H2S2O3 + O-Acetyl-L-serine + trdrd → Acetate + Sulfite + L-Cysteine + trdox  (cytosol)

331. Chloride:hydrogen-peroxide oxidoreductase, EC 1.11.1.10
   H2O2 + 2 Cl- + 2 RH ⇌ 2 H2O + 2 RCl  (cytosol)

332. chloride:hydrogen-peroxide oxidoreductase, EC 1.11.1.10
   H2O2 + Cl- + RH ⇌ 2 H2O + RCl  (cytosol)

333. Aldehyde:NAD+ oxidoreductase, EC 1.2.1.3
   H2O + NAD + RCHO → NADH + Carboxylic acid + 2 H+  (cytosol)

334. Secondary_alcohol:NAD+ oxidoreductase, EC 1.1.1.1
   NADH + H+ + Ketone → NAD + Secondary alcohol  (cytosol)

335. primary_alcohol:NADP+ oxidoreductase, EC 1.1.1.2, 1.1.1.71
   NADPH + H+ + RCHO → NADP + 1-Alcohol  (cytosol)

336. Orthophosphoric-monoester phosphohydrolase (alkaline optimum), EC 3.1.3.1, 3.1.3.2
   H2O + Phosphate monoester → Phosphate + Alcohol + H+  (cytosol)

337. L-Histidinal:NAD+ oxidoreductase, EC 1.1.1.23
   2 NADH + H+ + L-Histidine → H2O + 2 NAD + L-Histidinal  (cytosol)

338. 2-Lysophosphatidylcholine acylhydrolase, EC 3.1.1.5
   2 H2O + Lecithin → 2 Carboxylic acid + 2 H+ + Glycerophosphocholine  (cytosol)

339. (S)-2-Hydroxy-acid:oxygen 2-oxidoreductase, EC 1.1.3.15
   O2 + (S)-2-Hydroxyacid → H2O2 + 2-Oxo acid  (cytosol)

340. rxn05778, EC 1.4.1.1, 1.4.1.2, 1.4.1.3, 1.4.1.4, 1.4.1.5, 1.4.1.7, 1.4.1.8, 1.4.1.9, 1.4.1.10, 1.4.1.12, 1.4.1.15, 1.4.1.19, 1.4.1.20
   NADH + NH3 + 2-Oxo acid → H2O + NAD + alpha-Amino acid  (cytosol)

341. rxn05779, EC 1.4.1.1, 1.4.1.2, 1.4.1.3, 1.4.1.4, 1.4.1.5, 1.4.1.7, 1.4.1.8, 1.4.1.9, 1.4.1.10, 1.4.1.12, 1.4.1.15, 1.4.1.19, 1.4.1.20
   NADPH + NH3 + 2-Oxo acid → H2O + NADP + alpha-Amino acid  (cytosol)

342. 2,3-Dimethylmalate pyruvate-lyase, EC 4.1.3.32
   (2R,3S)-2,3-Dimethylmalate → Pyruvate + Propionate  (cytosol)

343. triacylglycerol acylhydrolase, EC 3.1.1.3, 3.1.1.34, 3.1.1.79
   H2O + Triglyceride → Carboxylic acid + H+ + 1,2-Diacyl-sn-glycerol  (cytosol)

344. 1,2-Diacyl-sn-glycerol acylhydrolase, EC 3.1.1.3
   H2O + 1,2-Diacyl-sn-glycerol → Carboxylic acid + H+ + 2-Glyceride  (cytosol)

345. NADH:ubiquinone oxidoreductase, EC 1.6.5.3
   NADH + H+ + Q → NAD + QH2  (cytosol)

346. rxn06285, EC 2.1.1.72
   S-Adenosyl-L-methionine + DNA adenine → S-Adenosyl-homocysteine + H+ + DNA 6-methylaminopurine  (cytosol)

347. tRNA-uridine uracilmutase, EC 5.4.99.12
   tRNA uridine → tRNA pseudouridine  (cytosol)

348. alpha-L-fucoside fucohydrolase, EC 3.2.1.51
   H2O + alpha-L-Fucoside → Alcohol + L-Fucose  (cytosol)

349. (3R)-3-Hydroxyacyl-CoA hydro-lyase, EC 4.2.1.17
   (R)-3-Hydroxyacyl-CoA ⇌ H2O + cis-2,3-Dehydroacyl-CoA  (cytosol)

350. ADP-D-ribosyl-[dinitrogen reductase] ADPribosylhydrolase, EC 3.2.2.24
   H2O + ADP-D-ribosyl-[dinitrogen reductase] ⇌ ADP-D-ribose + [Dinitrogen reductase]  (cytosol)

351. rxn06394, EC 3.2.1.18
   H2O + GM3 → Neu5Ac + LacCer  (cytosol)